Xylan Metabolism in Pyrinomonas methylaliphatogenes type strain K22
Subsystem of EMBL GEMs Pyrinomonas methylaliphatogenes type strain K22, a genome-scale metabolic model of Pyrinomonas methylaliphatogenes type strain K22. It holds 6 reactions and 5 genes.
The model file names no subsystems; reactions are grouped by the subsystem or pathway that their identifiers have in BiGG, VMH, KEGG or MetaCyc, so a group may be only a fragment of its pathway.

1. Alpha-glucuronidase, de-branching xylan
   H2O + Xylan (4 backbone units, 1 glcur side chain) <-> D-Glucuronate + Xylotetraose  (cytosol)
   Genes: WP_041975573.1

2. Exo-xylosidase
   3 H2O + Xylotetraose <-> 4 D-Xylose  (cytosol)
   Genes: WP_041974888.1 or WP_041979371.1

3. Exo-xylosidase
   2 H2O + Xylotriose <-> 3 D-Xylose  (cytosol)
   Genes: WP_041974888.1 or WP_041979371.1

4. Exo-xylosidase
   H2O + Xylobiose <-> 2 D-Xylose  (cytosol)
   Genes: WP_041974888.1 or WP_041979371.1

5. Xylanase (endo-acting) (extracellular)
   H2O + Xylan (12 backbone units, 3 glcur side chain) -> Xylan (4 backbone units, 1 glcur side chain) + Xylan (8 backbone units, 2 glcur side chain)  (extracellular space)
   Genes: WP_060635375.1 or WP_099606174.1

6. Xylanase (endo-acting) (extracellular)
   H2O + Xylan (8 backbone units, 2 glcur side chain) -> 2 Xylan (4 backbone units, 1 glcur side chain)  (extracellular space)
   Genes: WP_060635375.1 or WP_099606174.1